A KEGG organism pathway
Organism: Defluviicoccus sp. SSA4 (Prokaryotes > Bacteria > Alphaproteobacteria > Defluviicoccus)
Projected from a reference pathway through KEGG orthologs, so not all of it need apply to this organism.

[Reactions]
- 3-Oxopropanoate => Acetyl-CoA. 3-Oxopropanoate + CoA + NAD+ <=> Acetyl-CoA + CO2 + NADH + H+ (R00705, EC 1.2.1.18, 1.2.1.27). Catalysed by malonate-semialdehyde dehydrogenase (acetylating) / methylmalonate-semialdehyde dehydrogenase: HWD60_16935.
- 3-Oxopropanoate => Acetyl-CoA. 3-Oxopropanoate + CoA + NADP+ <=> Acetyl-CoA + CO2 + NADPH + H+ (R00706, EC 1.2.1.18). Catalysed by malonate-semialdehyde dehydrogenase (acetylating) / methylmalonate-semialdehyde dehydrogenase: HWD60_16935.
- Glycerone phosphate => D-Glyceraldehyde 3-phosphate. D-Glyceraldehyde 3-phosphate <=> Glycerone phosphate (R01015, EC 5.3.1.1). Catalysed by triosephosphate isomerase (TIM): HWD60_09375.

Name of this pathway: Inositol phosphate metabolism - Defluviicoccus sp. SSA4
KEGG pathway dex00562
Class: Metabolism > Carbohydrate metabolism
